# Chromatin organisation > post-translational histone modification > histone acetylation > NuA4 histone acetyltransferase complex

Organism: Zostera marina
Source: MapMan bin assignment (PLAZA 5.0)

Chromatin organisation > post-translational histone modification > histone acetylation > NuA4 histone acetyltransferase complex > Piccolo module (6):
- Zosma03g08820
- Zosma05g29480
- Zosma01g07310
- Zosma03g24140
- Zosma04g23020
- Zosma03g33260

Chromatin organisation > post-translational histone modification > histone acetylation > NuA4 histone acetyltransferase complex > assembly platform (3):
Zosma01g10930, Zosma03g31270, Zosma02g24240

Chromatin organisation > post-translational histone modification > histone acetylation > NuA4 histone acetyltransferase complex > TINTIN module (1):
Zosma03g36810

Chromatin organisation > post-translational histone modification > histone acetylation > NuA4 histone acetyltransferase complex > helicase component RVB (2):
Zosma05g29550, Zosma05g17940

Chromatin organisation > post-translational histone modification > histone acetylation > NuA4 histone acetyltransferase complex > module shared with NuA4/SWR1 complexes (3):
- Zosma05g12640
- Zosma05g31660
- Zosma06g05040

Identifier: 12.3.1.1
Parent bin: Chromatin organisation > post-translational histone modification > histone acetylation
Child terms with annotated genes: Chromatin organisation > post-translational histone modification > histone acetylation > NuA4 histone acetyltransferase complex > Piccolo module (6); Chromatin organisation > post-translational histone modification > histone acetylation > NuA4 histone acetyltransferase complex > assembly platform (3); Chromatin organisation > post-translational histone modification > histone acetylation > NuA4 histone acetyltransferase complex > TINTIN module (1); Chromatin organisation > post-translational histone modification > histone acetylation > NuA4 histone acetyltransferase complex > helicase component RVB (2); Chromatin organisation > post-translational histone modification > histone acetylation > NuA4 histone acetyltransferase complex > module shared with NuA4/SWR1 complexes (3)
